MapMan bin: Cell division > cell cycle organisation > chromosome segregation > kinetochore proteins > NDC80 outer kinetochore complex > component SPC25
Species: Glycine max
Database: MapMan bin assignment (MapMan store resource 533)
Identifier: 13.2.3.3.2.3
Parent bin: Cell division > cell cycle organisation > chromosome segregation > kinetochore proteins > NDC80 outer kinetochore complex

Genes assigned to this bin (4):
- glyma.06g179900
- LOC100776032 (kinetochore protein SPC25 homolog)
- LOC100804876 (kinetochore protein SPC25 homolog)
- LOC100819597 (kinetochore protein SPC25 homolog)
